A KEGG organism pathway
Organism: Tenacibaculum vairaonense (Prokaryotes > Bacteria > Bacteroidota > Tenacibaculum)
The steps and any description are KEGG's general ones. This genome's genes are matched to them by orthology.
Only part of this genome's gene assignments is listed here.

[Genes]
* ligA (T19A02B_1742): DNA ligase (NAD+) [K01972; EC 6.5.1.2]
* polA (T19A02B_2579): DNA polymerase I [K02335; EC 2.7.7.7]
* uvrB (T19A02B_1794): excinuclease ABC subunit B [K03702]

The pathway described above: Nucleotide excision repair - Tenacibaculum vairaonense
KEGG pathway tvai03420
Class: Genetic Information Processing > Replication and repair
